Organism: Lotus japonicus
Source: MapMan bin assignment (MapMan store resource 543)

Genes assigned to this bin (1):
- lotjagi1g1v0599800_lc

MapMan bin: Chromatin organisation > nucleosome remodeling > ALC1 chromatin remodeling complex > ATPase component ALC1
Identifier: 12.4.5.1
Parent bin: Chromatin organisation > nucleosome remodeling > ALC1 chromatin remodeling complex
